Retinol metabolism in Triplophysa tibetana

Class: Cofactor metabolism. Proteins placed by automatic annotation (unreviewed entries).

Member: NADP-retinol dehydrogenase (EC 1.1.1.300). Genes: E1301_Tti000854 (A0A5A9N712), E1301_Tti006637 (A0A5A9PBJ1)
  all-trans-retinol + NADP(+) = all-trans-retinal + NADPH + H(+) [RHEA:25033]
